A KEGG organism pathway
Organism: Reinekea forsetii (Prokaryotes > Bacteria > other Gammaproteobacteria > Reinekea)
Derived from the reference map by orthology, which does not show that the pathway is active here.

[Reaction sequence 1]
(1) Pimeloyl-[acyl-carrier protein] => 8-Amino-7-oxononanoate. Pimeloyl-[acyl-carrier protein] + L-Alanine <=> 8-Amino-7-oxononanoate + Acyl-carrier protein + CO2 (R10124, EC 2.3.1.47). Catalysed by 8-amino-7-oxononanoate synthase: REIFOR_03027.
(2) New starting compound: Pimeloyl-CoA => 8-Amino-7-oxononanoate. Pimeloyl-CoA + L-Alanine <=> 8-Amino-7-oxononanoate + CoA + CO2 (R03210, EC 2.3.1.47). Catalysed by 8-amino-7-oxononanoate synthase: REIFOR_03027.
(3) 8-Amino-7-oxononanoate => 7,8-Diaminononanoate. S-Adenosyl-L-methionine + 8-Amino-7-oxononanoate <=> S-Adenosyl-4-methylthio-2-oxobutanoate + 7,8-Diaminononanoate (R03231, EC 2.6.1.62). Catalysed by adenosylmethionine---8-amino-7-oxononanoate aminotransferase: bioA (REIFOR_01190).
(4) 7,8-Diaminononanoate => Dethiobiotin. ATP + 7,8-Diaminononanoate + CO2 <=> ADP + Orthophosphate + Dethiobiotin (R03182, EC 6.3.3.3). Catalysed by dethiobiotin synthetase: REIFOR_03024.
(5) Dethiobiotin => Biotin. Dethiobiotin + Sulfur donor + 2 S-Adenosyl-L-methionine + 2 e- + 2 H+ <=> Biotin + 2 L-Methionine + 2 5'-Deoxyadenosine (R01078, EC 2.8.1.6). Catalysed by biotin synthase: REIFOR_03028.

[Reaction sequence 2 (genes listed for only part of it)]
(1) Malonyl-[acyl-carrier protein] => Malonyl-[acp] methyl ester. S-Adenosyl-L-methionine + Malonyl-[acyl-carrier protein] <=> S-Adenosyl-L-homocysteine + Malonyl-[acp] methyl ester (R09543, EC 2.1.1.197). Catalysed by malonyl-CoA O-methyltransferase: bioC (REIFOR_03025).
(2) Malonyl-[acp] methyl ester => 3-Ketoglutaryl-[acp] methyl ester. Malonyl-[acp] methyl ester + Malonyl-[acyl-carrier protein] <=> 3-Ketoglutaryl-[acp] methyl ester + CO2 + Acyl-carrier protein (R10115, EC 2.3.1.179, 2.3.1.41). Catalysed by 3-oxoacyl-[acyl-carrier-protein] synthase I: REIFOR_01181; 3-oxoacyl-[acyl-carrier-protein] synthase II: REIFOR_01639.
(3) 3-Ketoglutaryl-[acp] methyl ester => 3-Hydroxyglutaryl-[acp] methyl ester. 3-Ketoglutaryl-[acp] methyl ester + NADPH + H+ <=> 3-Hydroxyglutaryl-[acp] methyl ester + NADP+ (R10116, EC 1.1.1.100). Catalysed by 3-oxoacyl-[acyl-carrier protein] reductase: REIFOR_01456, REIFOR_01501, REIFOR_01641.
(4) 3-Hydroxyglutaryl-[acp] methyl ester => Enoylglutaryl-[acp] methyl ester. 3-Hydroxyglutaryl-[acp] methyl ester <=> Enoylglutaryl-[acp] methyl ester + H2O (R10117, EC 4.2.1.59). Catalysed by 3-hydroxyacyl-[acyl-carrier-protein] dehydratase: REIFOR_00946.
(5) Enoylglutaryl-[acp] methyl ester => Glutaryl-[acp] methyl ester. Reaction R10118. No gene is listed for this step.
(6) Glutaryl-[acp] methyl ester => 3-Ketopimeloyl-[acp] methyl ester. Glutaryl-[acp] methyl ester + Malonyl-[acyl-carrier protein] <=> 3-Ketopimeloyl-[acp] methyl ester + CO2 + Acyl-carrier protein (R10119, EC 2.3.1.179, 2.3.1.41). Catalysed by 3-oxoacyl-[acyl-carrier-protein] synthase I: REIFOR_01181; 3-oxoacyl-[acyl-carrier-protein] synthase II: REIFOR_01639.
(7) 3-Ketopimeloyl-[acp] methyl ester => 3-Hydroxypimeloyl-[acp] methyl ester. 3-Ketopimeloyl-[acp] methyl ester + NADPH + H+ <=> 3-Hydroxypimeloyl-[acp] methyl ester + NADP+ (R10120, EC 1.1.1.100). Catalysed by 3-oxoacyl-[acyl-carrier protein] reductase: REIFOR_01456, REIFOR_01501, REIFOR_01641.
(8) 3-Hydroxypimeloyl-[acp] methyl ester => Enoylpimeloyl-[acp] methyl ester. 3-Hydroxypimeloyl-[acp] methyl ester <=> Enoylpimeloyl-[acp] methyl ester + H2O (R10121, EC 4.2.1.59). Catalysed by 3-hydroxyacyl-[acyl-carrier-protein] dehydratase: REIFOR_00946.
(9) Enoylpimeloyl-[acp] methyl ester => Pimeloyl-[acyl-carrier protein] methyl ester. Reaction R10122. No gene is listed for this step.
(10) Pimeloyl-[acyl-carrier protein] methyl ester => Pimeloyl-[acyl-carrier protein]. Pimeloyl-[acyl-carrier protein] methyl ester + H2O <=> Pimeloyl-[acyl-carrier protein] + Methanol (R09725, EC 3.1.1.85). Catalysed by pimeloyl-[acyl-carrier protein] methyl ester esterase: REIFOR_03026.

[Further reactions]
* 8-Amino-7-(carboxyamino)nonanoate => Dethiobiotin. 8-Amino-7-(carboxyamino)nonanoate + ATP <=> Dethiobiotin + ADP + Orthophosphate (R12934, EC 6.3.3.3). Catalysed by dethiobiotin synthetase: REIFOR_03024.
* Biotin => Biotinyl-5'-AMP. ATP + Biotin <=> Diphosphate + Biotinyl-5'-AMP (R01074, EC 6.3.4.15). Catalysed by BirA family transcriptional regulator, biotin operon repressor / biotin---[acetyl-CoA-carboxylase] ligase: REIFOR_03139.
* Biotinyl-5'-AMP => Holo-[carboxylase]. Biotinyl-5'-AMP + Apo-[carboxylase] <=> AMP + Holo-[carboxylase] (R05145, EC 6.3.4.15). Catalysed by BirA family transcriptional regulator, biotin operon repressor / biotin---[acetyl-CoA-carboxylase] ligase: REIFOR_03139.

Name of this pathway: Biotin metabolism - Reinekea forsetii
KEGG pathway rfo00780
Class: Metabolism > Metabolism of cofactors and vitamins

[Modules complete in this genome]
* Biotin biosynthesis, pimeloyl-ACP/CoA => biotin (M00123)
